# Aminobenzoate degradation - Halomonas chromatireducens
KEGG pathway hco00627
Organism: Halomonas chromatireducens (Prokaryotes > Bacteria > other Gammaproteobacteria > Halomonas)
Projected from a reference pathway through KEGG orthologs, so not all of it need apply to this organism.
Class: Metabolism > Xenobiotics biodegradation and metabolism

## Reactions
- Anthraniloyl-CoA => 2-Amino-5-oxocyclohex-1-enecarbonyl-CoA. Anthraniloyl-CoA + Oxygen + 2 NADH + 2 H+ <=> 2-Amino-5-oxocyclohex-1-enecarbonyl-CoA + H2O + 2 NAD+ (R03998, EC 1.14.13.40). Catalysed by anthraniloyl-CoA monooxygenase: namA (LOKO_00703).
- Anthraniloyl-CoA => 2-Amino-5-oxocyclohex-1-enecarbonyl-CoA. Anthraniloyl-CoA + Oxygen + 2 NADPH + 2 H+ <=> 2-Amino-5-oxocyclohex-1-enecarbonyl-CoA + H2O + 2 NADP+ (R03999, EC 1.14.13.40). Catalysed by anthraniloyl-CoA monooxygenase: namA.
- Benzoyl phosphate => Benzoate. Benzoyl phosphate + H2O <=> Benzoate + Orthophosphate (R01421, EC 3.6.1.7). Catalysed by acylphosphatase: acyP (LOKO_01602).
- Phenol => 4-Hydroxybenzoate. 4-Hydroxybenzoate <=> Phenol + CO2 (R01238, EC 4.1.1.61). Catalysed by flavin prenyltransferase: LOKO_01248.
- Benzamide => Benzoate. Benzamide + H2O <=> Benzoate + Ammonia (R05590, EC 3.5.1.4). Catalysed by amidase: aam_1 (LOKO_00375).
- 3-Hydroxy-5-oxohexanoate => 3-Hydroxy-5-oxohexanoyl-CoA. 3-Hydroxy-5-oxohexanoate + Acetyl-CoA <=> 3-Hydroxy-5-oxohexanoyl-CoA + Acetate (R07832, EC 2.8.3.8). Catalysed by acetate CoA/acetoacetate CoA-transferase alpha subunit: atoD (LOKO_02616).
- Links 4-Nitrobenzoate and 4-Hydroxylaminobenzoate. 4-Nitrobenzoate + 2 NADPH + 2 H+ <=> 4-Hydroxylaminobenzoate + 2 NADP+ + H2O (R13557, EC 1.7.1.-). Catalysed by 4-nitrobenzoate reductase: nox (LOKO_01547).
